MapMan bin: Cytoskeleton > microtubular network > Kinesin microtubule-based motor protein activities > Kinesin-13 motor protein
Species: Galdieria sulphuraria
Database: MapMan bin assignment (Mercator4 X4, Ensembl Plants 39)
Identifier: 20.1.3.11
Parent bin: Cytoskeleton > microtubular network > Kinesin microtubule-based motor protein activities

Genes assigned to this bin (2):
- Gasu_28290 (kinesin family member)
- Gasu_58020 (kinesin family member)
